One subsystem of EMBL GEMs Fodinicurvata sediminis DSM 21159, a genome-scale metabolic model of Fodinicurvata sediminis DSM 21159: 12 reactions and 23 genes.
The model file names no subsystems; reactions are grouped by the subsystem or pathway that their identifiers have in BiGG, VMH, KEGG or MetaCyc, so a group may be only a fragment of its pathway.

- Cys-Gly + H2O => L-Cysteine + Glycine in the cytosol. Alanyl aminopeptidase (cys-gly) (EC 3.4.13.18), encoded by WP_022727466.1 or WP_022728934.1 or WP_040488310.1.
- O-Acetyl-L-serine + Reduced thioredoxin + Thiosulfate <=> Acetate + L-Cysteine + H+ + Sulfite + Oxidized thioredoxin in the cytosol. Cysteine synthase  Thiosulfate (EC 2.5.1.47, 2.5.1.49, 4.2.99.8), encoded by WP_022727511.1.
- L-Cysteine + H2O => Hydrogen sulfide + Ammonium + Pyruvate in the cytosol. Cysteine Desulfhydrase (EC 4.4.1.8), encoded by WP_022727035.1 or WP_022729334.1.
- O-Acetyl-L-serine + Hydrogen sulfide => Acetate + L-Cysteine + H+ in the cytosol. Cysteine synthase (EC 2.5.1.65), encoded by WP_022727080.1 or WP_022727290.1 or WP_022727511.1 or WP_022728055.1.
- O-Acetyl-L-serine + Hydrogen sulfide => Acetate + L-Cysteine in the cytosol. Cysteine synthase (EC 2.5.1.47, 2.5.1.65), encoded by WP_022727511.1.
- ATP + GTP + H2O + Sulfate => Adenosine 5'-phosphosulfate + GDP + Phosphate + Diphosphate in the cytosol. Sulfate adenyltransferase (EC 2.7.7.4), encoded by WP_022726820.1 or (WP_022726920.1 and WP_022727061.1) or (WP_022727061.1 and WP_026989123.1).
- Adenosine 5'-phosphosulfate + ATP => ADP + H+ + 3'-Phosphoadenylyl sulfate in the cytosol. Adenylyl-sulfate kinase (EC 2.7.1.25), no gene assigned.
- 3'-Phosphoadenylyl sulfate + Reduced thioredoxin => 2 H+ + Adenosine 3',5'-bisphosphate + Sulfite + Oxidized thioredoxin in the cytosol. Phosphoadenylyl-sulfate reductase (thioredoxin) (EC 1.8.4.8), encoded by WP_022727770.1 or WP_022729173.1 or WP_026989195.1.
- H2O + Adenosine 3',5'-bisphosphate => AMP + Phosphate in the cytosol. 3',5'-bisphosphate nucleotidase (EC 3.1.3.7), encoded by WP_022726722.1 or WP_022727098.1.
- Glutaredoxin (reduced) + 3'-Phosphoadenylyl sulfate => Glutaredoxin (oxidized) + 2 H+ + Adenosine 3',5'-bisphosphate + Sulfite in the cytosol. Phosphoadenylyl-sulfate reductase (glutaredoxin) (EC 1.8.4.8), encoded by WP_022726684.1 or WP_022727180.1.
- Acetyl-CoA + L-Serine <=> O-Acetyl-L-serine + Coenzyme A in the cytosol. Serine O-acetyltransferase (EC 2.3.1.30), encoded by WP_022727160.1 or WP_026989056.1.
- O-Acetyl-L-serine + Thiosulfate => Acetate + S-Sulfo-L-cysteine in the cytosol. O-acetyl-L-serine sulfhydrylase (EC 2.5.1.47), encoded by WP_022727364.1 or WP_022727511.1.

Genes: WP_022727511.1, WP_022727466.1, WP_022728934.1, WP_040488310.1, WP_022726722.1, WP_022727098.1, WP_022727035.1, WP_022729334.1, WP_022727080.1, WP_022727290.1, WP_022728055.1, WP_022727770.1, WP_022729173.1, WP_026989195.1, WP_022726684.1, WP_022727180.1, WP_022726820.1, WP_022726920.1, WP_022727061.1, WP_026989123.1, WP_022727160.1, WP_026989056.1, WP_022727364.1

Subsystem: Cysteine Metabolism